One subsystem of AGORA2 Lactobacillus salivarius HO66 ATCC 11741, a genome-scale metabolic model of Lactobacillus salivarius HO66 ATCC 11741, version 2.01: 17 reactions and 19 genes.
Reactions are grouped by the subsystem they have in other AGORA2 strains.

1. homoserine O-trans-acetylase, EC 2.3.1.31
   Acetyl-CoA + L-homoserine <=> O-Acetyl-L-homoserine + Coenzyme A  (cytoplasm)
   Genes: 525364.3.1331.peg or 525364.3.1339.peg

2. O-Acetyl-L-homoserine acetate-lyase, EC 2.5.1.49
   O-Acetyl-L-homoserine + Reduced thioredoxin + thiosulfate(2-) <=> Acetate + proton + L-homocysteine + Sulfite + Oxidized thioredoxin  (cytoplasm)
   Genes: 525364.3.peg.1332

3. cysteine synthase (Thiosulfate), EC 2.5.1.47
   O-Acetyl-L-serine + Reduced thioredoxin + thiosulfate(2-) <=> Acetate + L-cysteine + proton + Sulfite + Oxidized thioredoxin  (cytoplasm)
   Genes: 525364.3.peg.1338 or 525364.3.peg.1716

4. Cysteine Desulfhydrase, EC 4.4.1.1
   L-cysteine + Water => Hydrogen sulfide + Ammonium + Pyruvate  (cytoplasm)
   Genes: 525364.3.peg.1717

5. cysteine synthase, EC 2.5.1.47
   O-Acetyl-L-serine + Hydrogen sulfide => Acetate + L-cysteine + proton  (cytoplasm)
   Genes: 525364.3.1338_5.peg or 525364.3.1716_8.peg

6. O-succinylhomoserine lyase (H2S), irreversible, EC 4.2.99.9
   Hydrogen sulfide + O-Succinyl-L-homoserine => proton + L-homocysteine + Succinate  (cytoplasm)
   Genes: 525364.3.peg.1332

7. Adenosylhomocysteinase, EC 3.3.1.1
   S-Adenosyl-L-homocysteine + Water <=> Adenosine + L-homocysteine  (cytoplasm)
   Genes: 525364.3.peg.921

8. Cystathionine Beta-Synthase, EC 4.2.1.22
   L-homocysteine + L-serine => L-cystathionine + Water  (cytoplasm)
   Genes: 525364.3.1338_5.peg or 525364.3.1716_8.peg

9. Cystathionine G-Lyase, EC 4.4.1.1
   L-cystathionine + Water => 2-Oxobutanoate + L-cysteine + Ammonium  (cytoplasm)
   Genes: 525364.3.peg.1717

10. homocysteine S-methyltransferase, EC 2.1.1.10
   S-Adenosyl-L-methionine + L-homocysteine => S-Adenosyl-L-homocysteine + proton + L-methionine  (cytoplasm)
   Genes: 525364.3.1366.peg

11. S-adenosylhomocysteine nucleosidase reversible, EC 3.2.2.9
   S-Adenosyl-L-homocysteine + Water <=> Adenine + S-Ribosyl-L-homocysteine  (cytoplasm)
   Genes: 525364.3.peg.825

12. S-ribosylhomocysteine cleavage enzyme, EC 4.4.1.21
   S-Ribosyl-L-homocysteine => 4,5-dihydroxy-2,3-pentanedione + L-homocysteine  (cytoplasm)
   Genes: 525364.3.peg.1126

13. Methionine Adenosyltransferase, EC 2.5.1.6
   ATP + Water + L-methionine => S-Adenosyl-L-methionine + hydrogenphosphate + Diphosphate  (cytoplasm)
   Genes: 525364.3.peg.480

14. L-methionine-S-oxide reductase, reversible, EC 1.8.4.13, 1.8.4.14
   L-Methionine Sulfoxide + Reduced thioredoxin <=> Water + L-methionine + Oxidized thioredoxin  (cytoplasm)
   Genes: 525364.3.peg.732

15. Serine acetyltransferase (EC 2.3.1.30)
   Acetyl-CoA + L-serine => O-Acetyl-L-serine + Coenzyme A  (cytoplasm)
   Genes: 525364.3.1805_4.peg or 525364.3.511_3.peg

16. 2-keto-4-methylthiobutyrate transamination, EC 2.6.1.5, 2.6.1.57
   2-keto-4-methylthiobutyrate + L-glutamate => 2-Oxoglutarate + L-methionine  (cytoplasm)
   Genes: 525364.3.peg.322

17. L-Serine Ammonia-Lyase Ec:4.3.1.17
   L-serine => Ammonium + Pyruvate  (cytoplasm)
   Genes: 525364.3.peg.317 and 525364.3.peg.318

Genes: 525364.3.peg.921, 525364.3.peg.825, 525364.3.peg.1332, 525364.3.peg.1717, 525364.3.1338_5.peg, 525364.3.1716_8.peg, 525364.3.peg.1338, 525364.3.peg.1716, 525364.3.1366.peg, 525364.3.1331.peg, 525364.3.1339.peg, 525364.3.peg.480, 525364.3.peg.732, 525364.3.peg.1126, 525364.3.1805_4.peg, 525364.3.511_3.peg, 525364.3.peg.322, 525364.3.peg.317, 525364.3.peg.318

Subsystem: Methionine and cysteine metabolism